Organism: Halobacterium hubeiense. Proteins placed by automatic annotation (unreviewed entries).

Sub-pathway: (S)-malate from fumarate
Step 1 of 1: fumarate hydratase (EC 4.2.1.2). Genes: fumC (HHUB_2346, A0A0U5H088)
  (S)-malate = fumarate + H2O [RHEA:12460]

Sub-pathway: isocitrate from oxaloacetate
Step 1 of 2: citrate synthase (unknown stereospecificity) (EC 2.3.3.16); citrate (Si)-synthase (EC 2.3.3.1). Genes: citZ (HHUB_3393, A0A0U5H5T5)
  oxaloacetate + acetyl-CoA + H2O = citrate + CoA + H(+) [RHEA:16845]

Sub-pathway: succinate from succinyl-CoA (ligase route)
Step 1 of 1: succinate--CoA ligase (ADP-forming) (EC 6.2.1.5); succinate--CoA ligase (GDP-forming) (EC 6.2.1.4). Genes: sucC (HHUB_2884, A0A0U5CZ88), sucD (HHUB_2885, A0A0U5H2X3)
  succinate + ATP + CoA = succinyl-CoA + ADP + phosphate [RHEA:17661]
  GTP + succinate + CoA = succinyl-CoA + GDP + phosphate [RHEA:22120]

Pathway: tricarboxylic acid cycle (carbohydrate metabolism) in Halobacterium hubeiense.
